A KEGG organism pathway
Organism: Lentibacillus sp. CBA3610 (Prokaryotes > Bacteria > Bacilli > Lentibacillus)
Derived from the reference map by orthology, which does not show that the pathway is active here.
Only part of this genome's gene assignments is listed here.

## Reactions
Nitrate <=> Nitrite. Nitrite + Acceptor + H2O <=> Nitrate + Reduced acceptor (R00798, EC 1.7.99.-). Catalysed by nitrate reductase / nitrite oxidoreductase, beta subunit: narH (Len3610_02130), narH (Len3610_05590); nitrate reductase gamma subunit: narI (Len3610_02140), narI (Len3610_05580).
Nitrate => Nitrite. Nitrate + Hydroquinone <=> Nitrite + Quinone + H2O (R09497, EC 1.7.5.1). Catalysed by nitrate reductase / nitrite oxidoreductase, beta subunit: narH; nitrate reductase gamma subunit: narI.
Ammonia => L-Glutamine. ATP + L-Glutamate + Ammonia <=> ADP + Orthophosphate + L-Glutamine (R00253, EC 6.3.1.2). Catalysed by glutamine synthetase: glnA (Len3610_05340), glnA (Len3610_19085).
L-Glutamate <=> Ammonia. L-Glutamate + NAD+ + H2O <=> 2-Oxoglutarate + Ammonia + NADH + H+ (R00243, EC 1.4.1.2). Catalysed by glutamate dehydrogenase: Len3610_06010.
L-Glutamate <=> Ammonia. L-Glutamate + NADP+ + H2O <=> 2-Oxoglutarate + Ammonia + NADPH + H+ (R00248, EC 1.4.1.13). Catalysed by glutamate synthase (NADPH) large chain: gltB (Len3610_19075).
L-Glutamine => L-Glutamate. 2 L-Glutamate + NADP+ <=> L-Glutamine + 2-Oxoglutarate + NADPH + H+ (R00114, EC 1.4.1.13). Catalysed by glutamate synthase (NADPH) large chain: gltB.

This pathway is Nitrogen metabolism - Lentibacillus sp. CBA3610.
KEGG pathway lex00910
Class: Metabolism > Energy metabolism

The biological process of the nitrogen cycle is a complex interplay among different microorganisms catalyzing different reactions, where nitrogen is found in various oxidation states ranging from +5 in nitrate to -3 in ammonia. The core nitrogen cycle involves four reduction pathways and two oxidation pathways. Nitrogen fixation is the process of reducing atmospheric molecular nitrogen to ammonia, a biologically useful reduced form incorporated into amino acids and other vital compounds. The ability of fixing atmospheric nitrogen by the nitrogenase enzyme complex is present in restricted prokaryotes (diazotrophs). The other reduction pathways are assimilatory nitrate reduction and dissimilatory nitrate reduction both for conversion to ammonia, and denitrification. Denitrification is a respiration in which nitrate or nitrite is reduced as a terminal electron acceptor under low oxygen or anoxic conditions, producing gaseous nitrogen compounds (N2, NO and N2O) to the atmosphere. The two oxidation pathways are nitrification and anaerobic ammonium oxidation (anammox). Nitrification is the oxidation of ammonia (NH3) with oxygen into nitrite followed by the oxidation of nitrite into nitrate. The first step is performed by ammonia-oxidizing microorganisms (e.g., Nitrosomonas and Nitrosococcus) and the second step by nitrite-oxidizing microorganisms (e.g., Nitrobacter). Anammox is a biochemical process of oxidizing ammonium (NH4+) into dinitrogen gas (N2) using nitrite as an electron acceptor. It occurs in the anammoxosome, a membrane bound compartment inside the cytoplasm, of anammox bacteria (e.g., Planctomycetes).
